Novobiocin biosynthesis - Nitrosospira lacus
KEGG pathway nlc00401
Organism: Nitrosospira lacus (Prokaryotes > Bacteria > Betaproteobacteria > Nitrosospira)
Projected from a reference pathway through KEGG orthologs, so not all of it need apply to this organism.
Class: Metabolism > Biosynthesis of other secondary metabolites

Reactions:
* L-Tyrosine <=> 3-(4-Hydroxyphenyl)pyruvate. L-Tyrosine + 2-Oxoglutarate <=> 3-(4-Hydroxyphenyl)pyruvate + L-Glutamate (R00734, EC 2.6.1.1, 2.6.1.9). Catalysed by aspartate aminotransferase: EBAPG3_009925; histidinol-phosphate aminotransferase: EBAPG3_006325, EBAPG3_013930.
* Prephenate => 3-(4-Hydroxyphenyl)pyruvate. Prephenate + NAD+ <=> 3-(4-Hydroxyphenyl)pyruvate + CO2 + NADH + H+ (R01728, EC 1.3.1.12). Catalysed by prephenate dehydrogenase: EBAPG3_013940.
